Pathway: Carbapenem biosynthesis - Paraurantiacibacter namhicola
KEGG pathway anh00332
Organism: Paraurantiacibacter namhicola (Prokaryotes > Bacteria > Alphaproteobacteria > Paraurantiacibacter)
Derived from the reference map by orthology, which does not show that the pathway is active here.
Class: Metabolism > Biosynthesis of other secondary metabolites

[Reactions]
- L-Glutamate => L-Glutamyl 5-phosphate. ATP + L-Glutamate <=> ADP + L-Glutamyl 5-phosphate (R00239, EC 2.7.2.11). Catalysed by glutamate 5-kinase: proB (A6F65_02248).
- L-Glutamyl 5-phosphate => L-Glutamate 5-semialdehyde. L-Glutamate 5-semialdehyde + Orthophosphate + NADP+ <=> L-Glutamyl 5-phosphate + NADPH + H+ (R03313, EC 1.2.1.41). Catalysed by glutamate-5-semialdehyde dehydrogenase: proA (A6F65_00386).
